Pathway: Oxidative phosphorylation - Halarcobacter anaerophilus
KEGG pathway aana00190
Organism: Halarcobacter anaerophilus (Prokaryotes > Bacteria > Campylobacterota > Halarcobacter)
Genes are placed on KEGG's reference pathway by orthology. The organism may not use every step.
Class: Metabolism > Energy metabolism

Reactions
Ubiquinone + NADH + H+ => Ubiquinol + NAD+. Ubiquinone + NADH + H+ + 4 H+ <=> Ubiquinol + NAD+ + 4 H+ (R11945, EC 7.1.1.2). Catalysed by NADH-quinone oxidoreductase subunit A: nuoA (AANAER_2529), nuoA2 (AANAER_2828); NADH-quinone oxidoreductase subunit B: nuoB (AANAER_2530), nuoB2 (AANAER_2827); NADH-quinone oxidoreductase subunit C: nuoC2 (AANAER_2826).

Modules complete in this genome
Cytochrome c oxidase, cbb3-type (M00156)
NADH:quinone oxidoreductase, prokaryotes (M00144)
Cytochrome bc1 complex respiratory unit (M00151)
F-type ATPase, prokaryotes and chloroplasts (M00157)
